Pyrimidine metabolism - Celerinatantimonas diazotrophica
KEGG pathway cdiz00240
Organism: Celerinatantimonas diazotrophica (Prokaryotes > Bacteria > other Gammaproteobacteria > Celerinatantimonas)
Genes are placed on KEGG's reference pathway by orthology. The organism may not use every step.
Class: Metabolism > Nucleotide metabolism

## Pyrimidine degradation, uracil => beta-alanine, thymine => 3-aminoisobutanoate (module M00046, complete in this genome)
1) Uracil <=> 5,6-Dihydrouracil. 5,6-Dihydrouracil + NAD+ <=> Uracil + NADH + H+ (R00977, EC 1.3.1.1). Catalysed by dihydropyrimidine dehydrogenase (NAD+) subunit PreT: preT (CEDIAZO_03394); dihydropyrimidine dehydrogenase (NAD+) subunit PreA: preA (CEDIAZO_03393).
2) 5,6-Dihydrouracil <=> 3-Ureidopropionate. 5,6-Dihydrouracil + H2O <=> 3-Ureidopropionate (R02269, EC 3.5.2.2). Catalysed by dihydropyrimidinase: CEDIAZO_03391.
3) 3-Ureidopropionate => beta-Alanine. 3-Ureidopropionate + H2O <=> beta-Alanine + CO2 + Ammonia (R00905, EC 3.5.1.6). Catalysed by beta-ureidopropionase / N-carbamoyl-L-amino-acid hydrolase: hyuC_3 (CEDIAZO_03392).
4) New starting compound: Thymine <=> (R)-5,6-Dihydrothymine. (R)-5,6-Dihydrothymine + NAD+ <=> Thymine + NADH + H+ (R11026, EC 1.3.1.1). Catalysed by dihydropyrimidine dehydrogenase (NAD+) subunit PreT: preT; dihydropyrimidine dehydrogenase (NAD+) subunit PreA: preA.
5) (R)-5,6-Dihydrothymine <=> (R)-3-Ureidoisobutyrate. (R)-5,6-Dihydrothymine + H2O <=> (R)-3-Ureidoisobutyrate (R03055, EC 3.5.2.2). Catalysed by dihydropyrimidinase: CEDIAZO_03391.
6) (R)-3-Ureidoisobutyrate => (R)-3-Amino-2-methylpropanoate. (R)-3-Ureidoisobutyrate + H2O <=> (R)-3-Amino-2-methylpropanoate + CO2 + Ammonia (R04666, EC 3.5.1.6). Catalysed by beta-ureidopropionase / N-carbamoyl-L-amino-acid hydrolase: hyuC_3.

## De novo pyrimidine biosynthesis, glutamine (+ PRPP) => UMP (module M00051, complete in this genome)
1) L-Glutamine => Carbamoyl phosphate. 2 ATP + L-Glutamine + HCO3- + H2O <=> 2 ADP + Orthophosphate + L-Glutamate + Carbamoyl phosphate (R00575, EC 6.3.5.5). Catalysed by carbamoyl-phosphate synthase large subunit: carB_2 (CEDIAZO_02692); carbamoyl-phosphate synthase small subunit: carA (CEDIAZO_02693).
2) Carbamoyl phosphate => N-Carbamoyl-L-aspartate. Carbamoyl phosphate + L-Aspartate <=> Orthophosphate + N-Carbamoyl-L-aspartate (R01397, EC 2.1.3.2). Catalysed by aspartate carbamoyltransferase catalytic subunit: pyrB (CEDIAZO_03590); aspartate carbamoyltransferase regulatory subunit: pyrI (CEDIAZO_03591).
3) N-Carbamoyl-L-aspartate <=> (S)-Dihydroorotate. (S)-Dihydroorotate + H2O <=> N-Carbamoyl-L-aspartate (R01993, EC 3.5.2.3). Catalysed by dihydroorotase: allB (CEDIAZO_01763).
4) (S)-Dihydroorotate <=> Orotate. (S)-Dihydroorotate + Quinone <=> Orotate + Hydroquinone (R01868, EC 1.3.5.2). Catalysed by dihydroorotate dehydrogenase: pyrD (CEDIAZO_01855).
5) Orotate + 5-Phospho-alpha-D-ribose 1-diphosphate <=> Orotidine 5'-phosphate. Orotidine 5'-phosphate + Diphosphate <=> Orotate + 5-Phospho-alpha-D-ribose 1-diphosphate (R01870, EC 2.4.2.10). Catalysed by orotate phosphoribosyltransferase: pyrE (CEDIAZO_00346).
6) Orotidine 5'-phosphate => UMP. Orotidine 5'-phosphate <=> UMP + CO2 (R00965, EC 4.1.1.23). Catalysed by orotidine-5'-phosphate decarboxylase: pyrF (CEDIAZO_02321).

## Pyrimidine deoxyribonucleotide biosynthesis, UDP => dTTP (module M00938, complete in this genome)
1) UDP => dUDP. dUDP + Thioredoxin disulfide + H2O <=> Thioredoxin + UDP (R02018, EC 1.17.4.1). Catalysed by ribonucleoside-diphosphate reductase alpha chain: nrdA (CEDIAZO_01296); ribonucleoside-diphosphate reductase beta chain: nrdB (CEDIAZO_01295).
2) dUDP <=> dUTP. ATP + dUDP <=> ADP + dUTP (R02331, EC 2.7.4.6). Catalysed by nucleoside-diphosphate kinase: ndk (CEDIAZO_01236).
3) dUTP => dUMP. dUTP + H2O <=> dUMP + Diphosphate (R02100, EC 3.6.1.23). Catalysed by dUTP diphosphatase: dut (CEDIAZO_00357).
4) dUMP => dTMP. dUMP + 5,10-Methylenetetrahydrofolate <=> Dihydrofolate + dTMP (R02101, EC 2.1.1.45). Catalysed by thymidylate synthase: thyA (CEDIAZO_00927).
5) dTMP => dTDP. ATP + dTMP <=> ADP + dTDP (R02094, EC 2.7.4.9). Catalysed by dTMP kinase: tmk (CEDIAZO_01893).
6) dTDP <=> dTTP. ATP + dTDP <=> ADP + dTTP (R02093, EC 2.7.4.6). Catalysed by nucleoside-diphosphate kinase: ndk.

## Pyrimidine ribonucleotide biosynthesis, UMP => UDP/UTP,CDP/CTP (module M00052, complete in this genome)
1) UMP <=> UDP. ATP + UMP <=> ADP + UDP (R00158, EC 2.7.4.22). Catalysed by uridylate kinase: pyrH (CEDIAZO_01197).
2) UDP <=> UTP. ATP + UDP <=> ADP + UTP (R00156, EC 2.7.4.6). Catalysed by nucleoside-diphosphate kinase: ndk.
3) UTP => CTP. ATP + UTP + Ammonia <=> ADP + Orthophosphate + CTP (R00571, EC 6.3.4.2). Catalysed by CTP synthase: pyrG_1 (CEDIAZO_01107). Alternatively: ATP + UTP + L-Glutamine + H2O <=> ADP + Orthophosphate + CTP + L-Glutamate (R00573, EC 6.3.4.2). Catalysed by CTP synthase: pyrG_1.
4) CTP <=> CDP. ATP + CDP <=> ADP + CTP (R00570, EC 2.7.4.6). Catalysed by nucleoside-diphosphate kinase: ndk.

## Deoxyribonucleotide biosynthesis, ADP/GDP/CDP/UDP => dATP/dGTP/dCTP/dUTP (module M00053, complete in this genome)
1) ADP => dADP. dADP + Thioredoxin disulfide + H2O <=> Thioredoxin + ADP (R02017, EC 1.17.4.1). Catalysed by ribonucleoside-diphosphate reductase alpha chain: nrdA; ribonucleoside-diphosphate reductase beta chain: nrdB.
2) dADP => dATP. ATP + dADP <=> ADP + dATP (R01137, EC 2.7.4.6). Catalysed by nucleoside-diphosphate kinase: ndk.
3) New starting compound: GDP => dGDP. dGDP + Thioredoxin disulfide + H2O <=> GDP + Thioredoxin (R02019, EC 1.17.4.1). Catalysed by ribonucleoside-diphosphate reductase alpha chain: nrdA; ribonucleoside-diphosphate reductase beta chain: nrdB.
4) dGDP => dGTP. ATP + dGDP <=> ADP + dGTP (R01857, EC 2.7.4.6). Catalysed by nucleoside-diphosphate kinase: ndk.
5) New starting compound: CDP => dCDP. dCDP + Thioredoxin disulfide + H2O <=> Thioredoxin + CDP (R02024, EC 1.17.4.1). Catalysed by ribonucleoside-diphosphate reductase alpha chain: nrdA; ribonucleoside-diphosphate reductase beta chain: nrdB.
6) dCDP <=> dCTP. ATP + dCDP <=> ADP + dCTP (R02326, EC 2.7.4.6). Catalysed by nucleoside-diphosphate kinase: ndk.
7) New starting compound: UDP => dUDP. Reaction R02018 (nrdA, nrdB), as in step 1 of module M00938.
8) dUDP <=> dUTP. Reaction R02331 (ndk), as in step 2 of module M00938.

## Further reactions
* 3-Oxopropanoate => 3-Hydroxypropanoate. 3-Hydroxypropanoate + NADP+ <=> 3-Oxopropanoate + NADPH + H+ (R09289, EC 1.1.1.-). Catalysed by 3-hydroxy acid dehydrogenase / malonic semialdehyde reductase: ydfG (CEDIAZO_01415).
* Uracil => UMP. UMP + Diphosphate <=> Uracil + 5-Phospho-alpha-D-ribose 1-diphosphate (R00966, EC 2.4.2.9). Catalysed by uracil phosphoribosyltransferase: upp (CEDIAZO_02524).
* UMP => Uridine. UMP + H2O <=> Uridine + Orthophosphate (R00963, EC 3.1.3.5). Catalysed by 5'/3'-nucleotidase: surE (CEDIAZO_01113).
* Uridine => UMP. ATP + Uridine <=> ADP + UMP (R00964, EC 2.7.1.48). Catalysed by uridine kinase: udk (CEDIAZO_01819).
* UMP => Uracil. UMP + H2O <=> Uracil + D-Ribose 5-phosphate (R12955, EC 3.2.2.10). Catalysed by pyrimidine/purine-5'-nucleotide nucleosidase: ppnN (CEDIAZO_01179).
* Uridine => UMP. UTP + Uridine <=> UDP + UMP (R00967). Catalysed by uridine kinase: udk.
* Uridine => UMP. GTP + Uridine <=> GDP + UMP (R00968, EC 2.7.1.48). Catalysed by uridine kinase: udk.
* Uridine => UMP. ITP + Uridine <=> IDP + UMP (R00970). Catalysed by uridine kinase: udk.
* Uridine <=> Uracil. Uridine + Orthophosphate <=> Uracil + alpha-D-Ribose 1-phosphate (R01876, EC 2.4.2.3). Catalysed by uridine phosphorylase: udp (CEDIAZO_02951).
* Uridine => UMP. dGTP + Uridine <=> dGDP + UMP (R01880). Catalysed by uridine kinase: udk.
* Uridine => UMP. dTTP + Uridine <=> dTDP + UMP (R02097). Catalysed by uridine kinase: udk.
* Uridine => UMP. dCTP + Uridine <=> dCDP + UMP (R02327). Catalysed by uridine kinase: udk.
* Uridine => UMP. dUTP + Uridine <=> dUDP + UMP (R02332). Catalysed by uridine kinase: udk.
* dUMP => dUDP. ATP + dUMP <=> ADP + dUDP (R02098, EC 2.7.4.9). Catalysed by dTMP kinase: tmk.
* dUMP => Deoxyuridine. dUMP + H2O <=> Deoxyuridine + Orthophosphate (R02102, EC 3.1.3.5, 3.1.3.89). Catalysed by 5'/3'-nucleotidase: surE; 5'-deoxynucleotidase: yfbR (CEDIAZO_01289).
* Deoxyuridine => dUMP. ATP + Deoxyuridine <=> ADP + dUMP (R02099, EC 2.7.1.21). Catalysed by thymidine kinase: tdk (CEDIAZO_02315).
* Deoxyuridine <=> Uracil. Deoxyuridine + Orthophosphate <=> Uracil + 2-Deoxy-D-ribose 1-phosphate (R02484, EC 2.4.2.3, 2.4.2.4). Catalysed by uridine phosphorylase: udp; thymidine phosphorylase: deoA (CEDIAZO_01033).
* dTMP => Thymidine. dTMP + H2O <=> Thymidine + Orthophosphate (R01569, EC 3.1.3.5, 3.1.3.89). Catalysed by 5'/3'-nucleotidase: surE; 5'-deoxynucleotidase: yfbR.
* Thymidine => dTMP. ATP + Thymidine <=> ADP + dTMP (R01567, EC 2.7.1.21). Catalysed by thymidine kinase: tdk.
* dTMP => Thymine. dTMP + H2O <=> Thymine + 2-Deoxy-D-ribose 1-phosphate (R12956, EC 3.2.2.10). Catalysed by pyrimidine/purine-5'-nucleotide nucleosidase: ppnN.
* Thymidine <=> Thymine + 2-Deoxy-D-ribose 1-phosphate. Thymidine + Orthophosphate <=> Thymine + 2-Deoxy-D-ribose 1-phosphate (R01570, EC 2.4.2.4). Catalysed by thymidine phosphorylase: deoA.
* dTTP => dTMP. dTTP + H2O <=> dTMP + Diphosphate (R11323, EC 3.6.1.9, 3.6.1.-). Catalysed by nucleoside triphosphate diphosphatase: mazG (CEDIAZO_01105); nucleoside triphosphate pyrophosphatase: yhdE (CEDIAZO_00700).
* UTP => UMP. UTP + H2O <=> UMP + Diphosphate (R00662, EC 3.6.1.9, 3.6.1.-). Catalysed by nucleoside triphosphate diphosphatase: mazG; nucleoside triphosphate pyrophosphatase: yhdE.
* UTP => dUTP. UTP + Formate <=> dUTP + CO2 + H2O (R11635, EC 1.1.98.6). Catalysed by ribonucleoside-triphosphate reductase (formate): nrdD (CEDIAZO_02024).
* CTP => CMP. CTP + H2O <=> CMP + Diphosphate (R00515, EC 3.6.1.9, 3.6.1.-). Catalysed by nucleoside triphosphate diphosphatase: mazG; nucleoside triphosphate pyrophosphatase: yhdE.
* CMP => Cytosine. CMP + H2O <=> Cytosine + D-Ribose 5-phosphate (R00510, EC 3.2.2.10). Catalysed by pyrimidine/purine-5'-nucleotide nucleosidase: ppnN.
* Cytidine => CMP. ATP + Cytidine <=> ADP + CMP (R00513, EC 2.7.1.48). Catalysed by uridine kinase: udk.
* CMP => Cytidine. CMP + H2O <=> Cytidine + Orthophosphate (R00511, EC 3.1.3.5). Catalysed by 5'/3'-nucleotidase: surE.
* Cytidine => CMP. UTP + Cytidine <=> UDP + CMP (R00516). Catalysed by uridine kinase: udk.
* CMP <=> CDP. ATP + CMP <=> ADP + CDP (R00512, EC 2.7.4.25). Catalysed by CMP/dCMP kinase: cmk (CEDIAZO_02326).
* dCMP => Deoxycytidine. dCMP + H2O <=> Deoxycytidine + Orthophosphate (R01664, EC 3.1.3.5, 3.1.3.89). Catalysed by 5'/3'-nucleotidase: surE; 5'-deoxynucleotidase: yfbR.
* dCMP <=> dCDP. ATP + dCMP <=> ADP + dCDP (R01665, EC 2.7.4.25). Catalysed by CMP/dCMP kinase: cmk.
* 2'-Deoxy-5-hydroxymethylcytidine-5'-diphosphate => 2'-Deoxy-5-hydroxymethylcytidine-5'-triphosphate. 2'-Deoxy-5-hydroxymethylcytidine-5'-diphosphate + ATP <=> 2'-Deoxy-5-hydroxymethylcytidine-5'-triphosphate + ADP (R00139, EC 2.7.4.6). Catalysed by nucleoside-diphosphate kinase: ndk.
* Deoxycytidine => Deoxyuridine. Deoxycytidine + H2O <=> Deoxyuridine + Ammonia (R02485, EC 3.5.4.5). Catalysed by cytidine deaminase: cdd (CEDIAZO_01841).
* dCTP => dUTP. dCTP + H2O <=> dUTP + Ammonia (R02325, EC 3.5.4.13). Catalysed by dCTP deaminase: dcd (CEDIAZO_01820).
* Cytidine => CMP. GTP + Cytidine <=> GDP + CMP (R00517, EC 2.7.1.48). Catalysed by uridine kinase: udk.
* Cytidine => CMP. dATP + Cytidine <=> dADP + CMP (R01548). Catalysed by uridine kinase: udk.
* Cytidine => Uridine. Cytidine + H2O <=> Uridine + Ammonia (R01878, EC 3.5.4.5). Catalysed by cytidine deaminase: cdd.
* Cytidine => CMP. dGTP + Cytidine <=> dGDP + CMP (R02091). Catalysed by uridine kinase: udk.
* Cytidine => CMP. dCTP + Cytidine <=> dCDP + CMP (R02371). Catalysed by uridine kinase: udk.
* Cytidine => CMP. dUTP + Cytidine <=> dUDP + CMP (R02372). Catalysed by uridine kinase: udk.
* CTP => dCTP. CTP + Formate <=> dCTP + CO2 + H2O (R11636, EC 1.1.98.6). Catalysed by ribonucleoside-triphosphate reductase (formate): nrdD.
* 3'-UMP => Uridine. 3'-UMP + H2O <=> Uridine + Orthophosphate (R01877, EC 3.1.3.6). Catalysed by 5'/3'-nucleotidase: surE.
* 3'-CMP => Cytidine. 3'-CMP + H2O <=> Cytidine + Orthophosphate (R02370, EC 3.1.3.6). Catalysed by 5'/3'-nucleotidase: surE.

## Modules complete in this genome
* Pyrimidine degradation, uracil => beta-alanine, thymine => 3-aminoisobutanoate (M00046)
* De novo pyrimidine biosynthesis, glutamine (+ PRPP) => UMP (M00051)
* Pyrimidine ribonucleotide biosynthesis, UMP => UDP/UTP,CDP/CTP (M00052)
* Deoxyribonucleotide biosynthesis, ADP/GDP/CDP/UDP => dATP/dGTP/dCTP/dUTP (M00053)
* Pyrimidine deoxyribonucleotide biosynthesis, UDP => dTTP (M00938)
